A KEGG organism pathway
Organism: Paramuribaculum intestinale (Prokaryotes > Bacteria > Bacteroidota > Paramuribaculum)
Projected from a reference pathway through KEGG orthologs, so not all of it need apply to this organism.
Only part of this genome's gene assignments is listed here.

[Reactions]
* Palmitoyl-CoA => 3-Dehydrosphinganine. Palmitoyl-CoA + L-Serine <=> 3-Dehydrosphinganine + CoA + CO2 (R01281, EC 2.3.1.50). Catalysed by serine palmitoyltransferase: NF347_07050.
* Lactosylceramide => Glucosylceramide. Lactosylceramide + H2O <=> Glucosylceramide + D-Galactose (R03355, EC 3.2.1.23). Catalysed by beta-galactosidase: NF347_01250, NF347_01370, NF347_03295, NF347_06285, NF347_07675, NF347_09455.
* Gangliotriaosylceramide-II3 sulfate => Lactosylceramide sulfate. Gangliotriaosylceramide-II3 sulfate + H2O <=> Lactosylceramide sulfate + N-Acetyl-D-galactosamine (R12963, EC 3.2.1.52). Catalysed by hexosaminidase: NF347_00275, NF347_00900, NF347_01460, NF347_03770, NF347_11260, NF347_13115.
* GM4 => Galactosylceramide. Galactosylceramide + N-Acetylneuraminate <=> GM4 + H2O (R04018, EC 3.2.1.18). Catalysed by sialidase-1: NF347_01165.
* Globoside => alpha-D-Galactosyl-(1->4)-beta-D-galactosyl-(1->4)-beta-D-glucosyl-(1<->1)-ceramide. alpha-D-Galactosyl-(1->4)-beta-D-galactosyl-(1->4)-beta-D-glucosyl-(1<->1)-ceramide + N-Acetyl-D-galactosamine <=> Globoside + H2O (R04184, EC 3.2.1.52). Catalysed by hexosaminidase: NF347_00275, NF347_00900, NF347_01460, NF347_03770, NF347_11260, NF347_13115.
* N-Acetyl-D-galactosaminyl-(N-acetylneuraminyl)-D-galactosyl-D-glucosylceramide => GM3. N-Acetyl-D-galactosaminyl-(N-acetylneuraminyl)-D-galactosyl-D-glucosylceramide + H2O <=> GM3 + N-Acetyl-D-galactosamine (R04586, EC 3.2.1.52). Catalysed by hexosaminidase: NF347_00275, NF347_00900, NF347_01460, NF347_03770, NF347_11260, NF347_13115.
* GM3 => Lactosylceramide. Lactosylceramide + N-Acetylneuraminate <=> GM3 + H2O (R03491, EC 3.2.1.18). Catalysed by sialidase-1: NF347_01165.
* GA2 => Lactosylceramide. GA2 + H2O <=> Lactosylceramide + N-Acetyl-D-galactosamine (R03492, EC 3.2.1.52). Catalysed by hexosaminidase: NF347_00275, NF347_00900, NF347_01460, NF347_03770, NF347_11260, NF347_13115.

This pathway is Sphingolipid metabolism - Paramuribaculum intestinale.
KEGG pathway pii00600
Class: Metabolism > Lipid metabolism
